RNA processing > pre-mRNA splicing > spliceosome assembly and disassembly > Intron-Lariat Spliceosome (ILS) complex > component ILP1
Glycine max, MapMan bin assignment (PLAZA 5.0)

Identifier: 16.2.7.3.1
Parent bin: RNA processing > pre-mRNA splicing > spliceosome assembly and disassembly > Intron-Lariat Spliceosome (ILS) complex

Genes assigned to this bin (4):
- LOC100804842 (transcriptional repressor ILP1)
- LOC100795566 (transcriptional repressor ILP1)
- LOC100803160 (transcriptional repressor ILP1)
- LOC100778522 (transcriptional repressor ILP1)
